DTDP-L-rhamnose biosynthesis in Lentzea alba

Class: Carbohydrate biosynthesis. Proteins placed by automatic annotation (unreviewed entries).

Other members. Genes: G7043_29935 (A0A7C9RUN2), rfbD (G7043_05450, A0A7C9VVN8)
